Phospholipid metabolism in Octadecabacter ascidiaceicola

Class: Lipid metabolism. Proteins placed by automatic annotation (unreviewed entries).

Member: acyl phosphate:glycerol-3-phosphate acyltransferase (EC 2.3.1.275). Genes: plsY (OCA8868_02856, A0A238KJD2)
  an acyl phosphate + sn-glycerol 3-phosphate = a 1-acyl-sn-glycero-3-phosphate + phosphate [RHEA:34075]
Member: phosphate acyltransferase (EC 2.3.1.274). Genes: plsX (OCA8868_00576, A0A238JNC8)
  a fatty acyl-[ACP] + phosphate = an acyl phosphate + holo-[ACP] [RHEA:42292]
